Organism: Candidatus Nanohaloarchaeota archaeon SVXNc, genome GCA_029207735.1 (Other_Archaea); 1 of 3 orthologous groups of one pathway present.

- LplA, Lipoate-protein ligase A (COG0095; EC 6.3.1.20): SVXNc_0942 (WEL19943.1, 246 aa)
  L-lysyl-[lipoyl-carrier protein] + (R)-lipoate + ATP = N(6)-[(R)-lipoyl]-L-lysyl-[lipoyl-carrier protein] + AMP + diphosphate + H(+)
Not found in this genome: LipA (COG0320), LipB (COG0321)

Pathway or system: Lipoate biosynthesis.
